Glycerolipid metabolism in Orenia marismortui DSM 5156
Subsystem of EMBL GEMs Orenia marismortui DSM 5156, a genome-scale metabolic model of Orenia marismortui DSM 5156. It holds 3 reactions and 4 genes.
The model file names no subsystems; reactions are grouped by the subsystem or pathway that their identifiers have in BiGG, VMH, KEGG or MetaCyc, so a group may be only a fragment of its pathway.

1. Alcohol dehydrogenase  glycerol  NADP (ALCD19y), EC 1.1.1.72
   D-Glyceraldehyde + H+ + NADPH → Glycerol + NADP+  (cytosol)
   Genes: WP_018247624.1 or WP_018249476.1

2. Dihydroxyacetone kinase (DHAK), EC 2.7.1.29
   ATP + Dihydroxyacetone → ADP + Dihydroxyacetone phosphate + H+  (cytosol)
   Genes: WP_018249967.1

3. D-Glyceraldehyde dehydrogenase (GLYALDDr), EC 1.2.1.3
   D-Glyceraldehyde + H2O + NAD+ → (R)-Glycerate + 2 H+ + NADH  (cytosol)
   Genes: WP_018248884.1

Genes: WP_018247624.1, WP_018249476.1, WP_018249967.1, WP_018248884.1